ABC transporters - Cronobacter turicensis
KEGG pathway ctu02010
Organism: Cronobacter turicensis (Prokaryotes > Bacteria > Enterobacteria > Cronobacter)
Derived from the reference map by orthology, which does not show that the pathway is active here.
Class: Environmental Information Processing > Membrane transport

The ATP-binding cassette (ABC) transporters form one of the largest known protein families, and are widespread in bacteria, archaea, and eukaryotes. They couple ATP hydrolysis to active transport of a wide variety of substrates such as ions, sugars, lipids, sterols, peptides, proteins, and drugs. The structure of a prokaryotic ABC transporter usually consists of three components; typically two integral membrane proteins each having six transmembrane segments, two peripheral proteins that bind and hydrolyze ATP, and a periplasmic (or lipoprotein) substrate-binding protein. Many of the genes for the three components form operons as in fact observed in many bacterial and archaeal genomes. On the other hand, in a typical eukaryotic ABC transporter, the membrane spanning protein and the ATP-binding protein are fused, forming a multi-domain protein with the membrane-spanning domain (MSD) and the nucleotide-binding domain (NBD).

Interactions and regulation (reference wiring, genes placed by orthology)
  Key: -> activation, -| inhibition, => induced expression, =| repressed expression, --- binding, -+- dissociation, ..> indirect effect, -/- lost interaction, ... state change.
  Sulfate/Thiosulfate is linked to the complex of cysA + cysW + cysU + cysP/sbp (relation type not given)
  Orthophosphate is linked to the complex of pstB + pstA + pstC + pstS (relation type not given)
  Nitrate/Nitrite/Cyanate is linked to the complex of nasD + nrtB + CTU_24110 [nrtA] (relation type not given)
  L-Lysine/L-Arginine/L-Ornithine is linked to the complex of argT + hisQ + hisM + hisP (relation type not given)
  L-Glutamine is linked to the complex of glnQ + glnP + glnH (relation type not given)
  L-Histidine is linked to the complex of hisP + hisQ + hisM + hisJ (relation type not given)
  Capsular polysaccharide is linked to the complex of kpsM + kpsT + kpsE (relation type not given)
  Taurine is linked to the complex of tauB + tauC + tauA (relation type not given)
  Alkanesulfonate is linked to the complex of ssuB/tauB + ssuC/CTU_21050 [ssuC] + ssuA/CTU_21080 [ssuA] (relation type not given)
  L-Arginine is linked to the complex of artP + artQ + artM + artI + artJ (relation type not given)
  L-Glutamate/L-Aspartate is linked to the complex of gltL + gltJ + gltK + gltI (relation type not given)
  Spermidine/Putrescine is linked to the complex of potA + potB + potC + potD (relation type not given)
  Thiamine is linked to the complex of thiQ + thiP + thiB (relation type not given)
  Molybdate is linked to the complex of modF + modC + modB + modA (relation type not given)
  L-Cystine is linked to the complex of yecC + yecS + fliY (relation type not given)
  L-Amino acid is linked to the complex of yhdZ + yhdY + yhdX + yhdW (relation type not given)
  Lipoprotein is linked to the complex of lolD + lolC/lolE (relation type not given)
  Putrescine is linked to the complex of potI + potG + potF + potH (relation type not given)
  Lipopolysaccharide is linked to the complex of lptB + lptG + lptF (relation type not given)
  Heme is linked to the complex of ccmA + ccmB + ccmC (relation type not given)
  Maltose/Maltodextrin is linked to the complex of lacK/malK/ycjV + malG + malF + malE (relation type not given)
  Betaine/Choline/L-Proline is linked to the complex of proV + proX (relation type not given)
  Betaine/Choline/L-Proline is linked to the complex of opuCA/yehX + yehW/opuCB/yehY + osmF/CTU_22160 [opuC] (relation type not given)
  Galactose oligosaccharide/Cyclomaltodextrin/Maltodextrin is linked to the complex of lacK/malK/ycjV + mdxG + mdxF + cycB (relation type not given)
  L-Valine/L-Leucine/L-Isoleucine is linked to the complex of livF + livG + livM + livH + livJ (relation type not given)
  Melibiose/Raffinose/Isomaltotriose is linked to ycjV (relation type not given)
  Mannitol/D-Sorbitol is linked to lacK/malK/ycjV (relation type not given)
  D-Methionine is linked to the complex of metN1/metN/metN2 + metI + metQ/CTU_09060 [metQ] (relation type not given)
  Urea is linked to the complex of braG/CTU_13760 [urtE] + CTU_21810 [urtD] + CTU_21820 [urtC] + CTU_21830 [urtB] + CTU_21840 [urtA] (relation type not given)
  Sucrose/Maltose/alpha,alpha-Trehalose is linked to ycjV (relation type not given)
  Pectate/D-Galacturonate is linked to the complex of msmX + yesQ + yesP + CTU_34020 [togB] (relation type not given)
  Oligopeptide is linked to the complex of oppF + oppD + oppC + oppB + oppA/mppA (relation type not given)
  Dipeptide/Heme/5-Aminolevulinate is linked to the complex of dppF/sapF + dppD/sapD + dppC/sapC + dppB/sapB + dppA/sapA (relation type not given)
  alpha,alpha-Trehalose/Maltose is linked to the complex of lacK/malK + CTU_12490 [thuG] + CTU_12480 [thuF] + CTU_12470 [thuE] (relation type not given)
  Glutathione is linked to the complex of gsiA + gsiD + gsiC + gsiB (relation type not given)
  Cellobiose is linked to ycjV (relation type not given)
  alpha-1,5-L-Arabinobiose/alpha-1,5-L-Arabinotriose/alpha-1,5-L-Arabinotetraose is linked to ycjV (relation type not given)
  Chitobiose is linked to ycjV (relation type not given)
  Phospholipid is linked to the complex of yrbF + yrbE + yrbC + yrbD + yrbB (relation type not given)
  Vitamin B12 is linked to the complex of btuD + btuC + btuF (relation type not given)
  Coelichelin/Fe-enterobactin is linked to the complex of fepB + fepD + fepC + fepG (relation type not given)
  Fe(III)hydroxamate is linked to the complex of fhuD + fhuB + fhuC (relation type not given)
  D-Glucose/D-Mannose is linked to ycjV (relation type not given)
  Zinc cation is linked to the complex of znuC + znuB + znuA (relation type not given)
  L-Arabinose is linked to the complex of araG + araH + araF (relation type not given)
  Methyl beta-D-galactoside is linked to the complex of mglA + mglC + mglB (relation type not given)
  D-Xylose is linked to the complex of xylG + xylH + xylF (relation type not given)
  AI-2/D-Ribose/D-Xylose is linked to the complex of rbsA + rbsC + rbsB (relation type not given)
  D-Galactofuranose is linked to the complex of ytfQ + ytfR + yjfF/ytfT (relation type not given)
  sn-Glycerol 3-phosphate is linked to the complex of ugpC + ugpE + ugpA + ugpB (relation type not given)

Genes
  cysP (CTU_30210): Thiosulfate-binding protein [K02048]
  sbp (CTU_41090): Sulfate-binding protein [K02048, K23163]
  cysU (CTU_30200): Sulfate transport system permease protein cysT [K02046]
  cysW (CTU_30190): Sulfate transport system permease protein cysW [K02047]
  cysA (CTU_30180): Sulfate/thiosulfate import ATP-binding protein cysA [K02045; EC 7.3.2.3]
  CTU_24110: hypothetical protein [K15576]
  nrtB (CTU_24100): Nitrate transport permease protein nrtB [K15577]
  nasD (CTU_24090): Nitrate transport protein nasD [K15578; EC 7.3.2.4]
  tauA (CTU_09380): Taurine-binding periplasmic protein [K15551]
  tauC (CTU_09400): Taurine transport system permease protein tauC [K15552]
  tauB (CTU_09390): Taurine import ATP-binding protein tauB [K10831; EC 7.6.2.7]
  ssuA (CTU_15490): Putative aliphatic sulfonates-binding protein [K15553]
  CTU_21080: hypothetical protein [K15553]
  ssuC (CTU_15470): Putative aliphatic sulfonates transport permease protein ssuC [K15554]
  CTU_21050: hypothetical protein [K15554]
  ssuB (CTU_15460): Aliphatic sulfonates import ATP-binding protein ssuB [K15555; EC 7.6.2.14]
  tauB (CTU_21060): Taurine import ATP-binding protein tauB [K15555; EC 7.6.2.14]
  modA (CTU_13630): Molybdate-binding periplasmic protein [K02020]
  modB (CTU_13640): Molybdenum transport system permease protein modB [K02018]
  modC (CTU_13650): Molybdenum import ATP-binding protein modC [K02017; EC 7.3.2.5]
  modF (CTU_13600): Putative molybdenum transport ATP-binding protein modF [K05776]
  thiB (CTU_07000): Thiamine-binding periplasmic protein [K02064]
  thiP (CTU_06990): Thiamine transport system permease protein thiP [K02063]
  thiQ (CTU_06980): Thiamine import ATP-binding protein thiQ [K02062; EC 7.6.2.15]
  potD (CTU_17000): Spermidine/putrescine-binding periplasmic protein [K11069]
  potC (CTU_17010): Spermidine/putrescine transport system permease protein potC [K11070]
  potB (CTU_17020): Spermidine/putrescine transport system permease protein potB [K11071]
  potA (CTU_17030): Spermidine/putrescine import ATP-binding protein potA [K11072; EC 7.6.2.11]
  potF (CTU_14620): Putrescine-binding periplasmic protein [K11073]
  potI (CTU_14650): Putrescine transport system permease protein potI [K11074]
  potH (CTU_14640): Putrescine transport system permease protein potH [K11075]
  potG (CTU_14630): Putrescine transport ATP-binding protein potG [K11076; EC 7.6.2.16]
  proX (CTU_32810): Glycine betaine-binding periplasmic protein [K02002]
  proV (CTU_32800): Glycine betaine/L-proline transport ATP-binding protein proV [K02000; EC 7.6.2.9]
  CTU_22160: hypothetical protein [K05845]
  osmF (CTU_28000): Putative osmoprotectant uptake system substrate-binding protein osmF [K05845]
  yehW (CTU_22150): Putative osmoprotectant uptake system permease protein yehW [K05846]
  opuCB (CTU_22170): Glycine betaine/carnitine/choline transport system permease protein opuCB [K05846]
  yehW (CTU_27970): Putative osmoprotectant uptake system permease protein yehW [K05846]
  yehY (CTU_27990): Putative osmoprotectant uptake system permease protein yehY [K05846]
  opuCA (CTU_22180): Glycine betaine/carnitine/choline transport ATP-binding protein opuCA [K05847; EC 7.6.2.9]
  yehX (CTU_27980): Putative osmoprotectant uptake system ATP-binding protein yehX [K05847; EC 7.6.2.9]
  malE (CTU_37790): Maltose-binding periplasmic protein [K10108]
  malF (CTU_37800): Maltose transport system permease protein malF [K10109]
  malG (CTU_37810): Maltose transport system permease protein malG [K10110]
  lacK (CTU_05440): Lactose transport ATP-binding protein lacK [K10111; EC 7.5.2.-]
  malK (CTU_12500): Maltose/maltodextrin import ATP-binding protein malK [K10111; EC 7.5.2.-]
  malK (CTU_37780): Maltose/maltodextrin import ATP-binding protein malK [K10111; EC 7.5.2.-]
  ycjV (CTU_23070): Uncharacterized ABC transporter ATP-binding protein ycjV [K10112; EC 7.5.2.-]
  cycB (CTU_05450): Cyclodextrin-binding protein [K15770]
  mdxF (CTU_05460): Maltodextrin transport system permease protein mdxF [K15771]
  mdxG (CTU_05470): Maltodextrin transport system permease protein mdxG [K15772]
  CTU_34020: hypothetical protein [K10192]
  yesP (CTU_33990): Probable ABC transporter permease protein yesP [K10193]
  yesQ (CTU_34000): Probable ABC transporter permease protein yesQ [K10194]
  msmX (CTU_34010): Maltodextrin import ATP-binding protein msmX [K10195]
  CTU_12470: Probable ABC transporter-binding protein DR_1438 [K10236]
  CTU_12480: hypothetical protein [K10237]
  CTU_12490: hypothetical protein [K10238]
  yrbC (CTU_03860): Protein yrbC [K07323]
  yrbD (CTU_03850): Uncharacterized protein yrbD [K02067]
  yrbE (CTU_03840): UPF0393 inner membrane protein yrbE [K02066]
  yrbB (CTU_03870): Uncharacterized protein yrbB [K07122]
  yrbF (CTU_03830): Uncharacterized ABC transporter ATP-binding protein yrbF [K02065]
  rbsB (CTU_42030): D-ribose-binding periplasmic protein [K10439]
  rbsC (CTU_42040): Ribose transport system permease protein rbsC [K10440]
  rbsA (CTU_42050): Ribose import ATP-binding protein rbsA [K10441; EC 7.5.2.7]
  rbsD (CTU_42060): D-ribose pyranase [K06726; EC 5.4.99.62]
  araF (CTU_25950): L-arabinose-binding periplasmic protein [K10537]
  araH (CTU_25930): L-arabinose transport system permease protein araH [K10538]
  araG (CTU_25940): Arabinose import ATP-binding protein araG [K10539; EC 7.5.2.12]
  ytfQ (CTU_36310): ABC transporter periplasmic-binding protein ytfQ [K23508]
  yjfF (CTU_36280): Inner membrane ABC transporter permease protein yjfF [K23509]
  ytfT (CTU_36290): Inner membrane ABC transporter permease protein ytfT [K23509]
  ytfR (CTU_36300): Uncharacterized ABC transporter ATP-binding protein ytfR [K10820; EC 7.5.2.9]
  mglB (CTU_28200): D-galactose-binding periplasmic protein [K10540]
  mglC (CTU_28180): Galactoside transport system permease protein mglC [K10541]
  mglA (CTU_28190): Galactose/methyl galactoside import ATP-binding protein mglA [K10542; EC 7.5.2.11]
  xylF (CTU_40750): D-xylose-binding periplasmic protein [K10543]
  xylH (CTU_40770): Xylose transport system permease protein xylH [K10544]
  xylG (CTU_40760): Xylose import ATP-binding protein xylG [K10545; EC 7.5.2.10]
  ugpB (CTU_39580): sn-glycerol-3-phosphate-binding periplasmic protein ugpB [K05813]
  ugpA (CTU_39570): sn-glycerol-3-phosphate transport system permease protein ugpA [K05814]
  ugpE (CTU_39560): sn-glycerol-3-phosphate transport system permease protein ugpE [K05815]
  ugpC (CTU_39550): sn-glycerol-3-phosphate import ATP-binding protein ugpC [K05816; EC 7.6.2.10]
  pstS (CTU_00160): Phosphate-binding protein pstS [K02040]
  pstC (CTU_00170): Phosphate transport system permease protein pstC [K02037]
  pstA (CTU_00180): Phosphate transport system permease protein pstA [K02038]
  pstB (CTU_00190): Phosphate import ATP-binding protein pstB [K02036; EC 7.3.2.1]
  argT (CTU_29380): Lysine-arginine-ornithine-binding periplasmic protein [K10013]
  hisM (CTU_29350): Histidine transport system permease protein hisM [K10015]
  hisQ (CTU_29360): Histidine transport system permease protein hisQ [K10016]
  hisP (CTU_29340): Histidine transport ATP-binding protein hisP [K10017; EC 7.4.2.1]
  hisJ (CTU_29370): Histidine-binding periplasmic protein [K10014]
  glnH (CTU_14120): Glutamine-binding periplasmic protein [K10036]
  glnP (CTU_14110): Glutamine transport system permease protein glnP [K10037]
  glnQ (CTU_14100): Glutamine transport ATP-binding protein glnQ [K10038; EC 7.4.2.1]
  artJ (CTU_14720): Arginine-binding periplasmic protein 2 [K09996]
  artI (CTU_14750): Arginine-binding periplasmic protein 1 [K09997]
  artM (CTU_14730): Arginine transport system permease protein artM [K09998]
  artQ (CTU_14740): Arginine transport system permease protein artQ [K09999]
  artP (CTU_14760): Arginine transport ATP-binding protein artP [K10000; EC 7.4.2.1]
  gltI (CTU_12800): Glutamate/aspartate periplasmic-binding protein [K10001]
  gltK (CTU_12780): Glutamate/aspartate transport system permease protein gltK [K10002]
  gltJ (CTU_12790): Glutamate/aspartate transport system permease protein gltJ [K10003]
  gltL (CTU_12770): Glutamate/aspartate transport ATP-binding protein gltL [K10004; EC 7.4.2.1]
  yhdW (CTU_03180): Putative amino-acid ABC transporter-binding protein yhdW [K09969]
  yhdX (CTU_03170): Putative amino-acid ABC transporter permease protein yhdX [K09970]
  yhdY (CTU_03160): Inner membrane amino-acid ABC transporter permease protein yhdY [K09971]
  yhdZ (CTU_03150): Uncharacterized amino-acid ABC transporter ATP-binding protein yhdZ [K09972; EC 7.4.2.1]
  fliY (CTU_26230): Cystine-binding periplasmic protein [K02424]
  yecS (CTU_26210): Inner membrane amino-acid ABC transporter permease protein yecS [K10009]
  yecC (CTU_26200): Uncharacterized amino-acid ABC transporter ATP-binding protein yecC [K10010; EC 7.4.2.1]
  livJ (CTU_39660): Leu/Ile/Val-binding protein [K01999]
  livH (CTU_39620): High-affinity branched-chain amino acid transport system permease protein livH [K01997]
  livM (CTU_39610): High-affinity branched-chain amino acid transport system permease protein livM [K01998]
  livG (CTU_39600): High-affinity branched-chain amino acid transport ATP-binding protein livG [K01995]
  livF (CTU_39590): High-affinity branched-chain amino acid transport ATP-binding protein livF [K01996]
  metQ (CTU_08270): D-methionine-binding lipoprotein metQ [K02073]
  CTU_09060: hypothetical protein [K02073]
  metQ (CTU_10610): Probable D-methionine-binding lipoprotein metQ [K02073]
  metI (CTU_08280): D-methionine transport system permease protein metI [K02072]
  metI (CTU_09050): Probable D-methionine transport system permease protein metI [K02072]
  metI (CTU_10590): Probable D-methionine transport system permease protein metI [K02072]
  metN1 (CTU_08290): Methionine import ATP-binding protein metN 1 [K02071]
  metN (CTU_09040): Methionine import ATP-binding protein metN [K02071]
  metN2 (CTU_10600): Methionine import ATP-binding protein metN 1 [K02071]
  CTU_21840: hypothetical protein [K11959]
  CTU_21830: hypothetical protein [K11960]
  CTU_21820: hypothetical protein [K11961]
  CTU_21810: hypothetical protein [K11962]
  CTU_13760: hypothetical protein [K11963]
  braG (CTU_21800): High-affinity branched-chain amino acid transport ATP-binding protein braG [K11963]
  oppA (CTU_15790): Periplasmic oligopeptide-binding protein [K15580]
  mppA (CTU_22990): Periplasmic murein peptide-binding protein [K15580]
  oppA (CTU_23810): Periplasmic oligopeptide-binding protein [K15580]
  oppB (CTU_23800): Oligopeptide transport system permease protein oppB [K15581]
  oppC (CTU_23790): Oligopeptide transport system permease protein oppC [K15582]
  oppD (CTU_23780): Oligopeptide transport ATP-binding protein oppD [K15583]
  oppF (CTU_23770): Oligopeptide transport ATP-binding protein oppF [K10823]
  dppA (CTU_20820): Periplasmic dipeptide transport protein [K12368]
  dppA (CTU_40460): Periplasmic dipeptide transport protein [K12368]
  dppB (CTU_40450): Dipeptide transport system permease protein dppB [K12369]
  dppC (CTU_40440): Dipeptide transport system permease protein dppC [K12370]
  dppD (CTU_40430): Dipeptide transport ATP-binding protein dppD [K12371]
  dppF (CTU_40420): Dipeptide transport ATP-binding protein dppF [K12372]
  sapA (CTU_23220): Peptide transport periplasmic protein sapA [K12368, K19226]
  sapB (CTU_23230): Peptide transport system permease protein sapB [K12369, K19227]
  sapC (CTU_23240): Peptide transport system permease protein sapC [K12370, K19228]
  sapD (CTU_23250): Peptide transport system ATP-binding protein sapD [K12371, K19229]
  sapF (CTU_23260): Peptide transport system ATP-binding protein sapF [K12372, K19230]
  gsiB (CTU_14350): Glutathione-binding protein gsiB [K13889]
  gsiC (CTU_14360): Glutathione transport system permease protein gsiC [K13890]
  gsiD (CTU_14370): Glutathione transport system permease protein gsiD [K13891]
  gsiA (CTU_14340): Glutathione import ATP-binding protein gsiA [K13892]
  yejA (CTU_28430): Uncharacterized protein yejA [K13893]
  yejB (CTU_28440): Inner membrane ABC transporter permease protein yejB [K13894]
  yejE (CTU_28450): Inner membrane ABC transporter permease protein yejE [K13895]
  yejF (CTU_28460): Uncharacterized ABC transporter ATP-binding protein yejF [K13896]
  fepB (CTU_30480): Ferrienterobactin-binding periplasmic protein [K23185]
  fepD (CTU_30500): Ferric enterobactin transport system permease protein fepD [K23186]
  fepG (CTU_30510): Ferric enterobactin transport system permease protein fepG [K23187]
  fepC (CTU_30520): Ferric enterobactin transport ATP-binding protein fepC [K23188; EC 7.2.2.17, 7.2.2.-]
  fhuD (CTU_07830): Iron(3+)-hydroxamate-binding protein fhuD [K23227]
  fhuB (CTU_07840): Iron(3+)-hydroxamate import system permease protein fhuB [K23228]
  fhuC (CTU_07820): Iron(3+)-hydroxamate import ATP-binding protein fhuC [K10829; EC 7.2.2.16]
  btuF (CTU_07890): Vitamin B12-binding protein [K06858]
  btuC (CTU_18520): Vitamin B12 import system permease protein btuC [K06073]
  btuD (CTU_18540): Vitamin B12 import ATP-binding protein btuD [K06074; EC 7.6.2.8]
  znuA (CTU_25400): High-affinity zinc uptake system protein znuA [K09815]
  znuB (CTU_25420): High-affinity zinc uptake system membrane protein znuB [K09816]
  znuC (CTU_25410): Zinc import ATP-binding protein znuC [K09817; EC 7.2.2.20]
  kpsE (CTU_06150): Capsule polysaccharide export inner-membrane protein kpsE [K10107]
  kpsM (CTU_06070): Polysialic acid transport protein kpsM [K09688]
  kpsT (CTU_06080): Polysialic acid transport ATP-binding protein kpsT [K09689; EC 7.6.2.12]
  lolC (CTU_16950): Lipoprotein-releasing system transmembrane protein lolC [K09808]
  lolE (CTU_16970): Lipoprotein-releasing system transmembrane protein lolE [K09808]
  lolD (CTU_16960): Lipoprotein-releasing system ATP-binding protein lolD [K09810; EC 7.6.2.-]
  ccmD (CTU_29720): Heme exporter protein D [K02196]
  ccmC (CTU_29730): Heme exporter protein C [K02195]
  ccmB (CTU_29740): Heme exporter protein B [K02194]
  ccmA (CTU_29750): Cytochrome c biogenesis ATP-binding export protein ccmA [K02193; EC 7.6.2.5]
  lptF (CTU_05040): Lipopolysaccharide export system permease protein lptF [K07091]
  lptG (CTU_05050): Lipopolysaccharide export system permease protein lptG [K11720]
  lptB (CTU_03770): Lipopolysaccharide export system ATP-binding protein lptB [K06861; EC 7.5.2.5]
  ftsX (CTU_39710): Cell division protein ftsX [K09811]
  ftsE (CTU_39720): Cell division ATP-binding protein ftsE [K09812]
  msbA (CTU_15200): Lipid A export ATP-binding/permease protein msbA [K11085; EC 7.5.2.6]
  mdlA (CTU_10370): Multidrug resistance-like ATP-binding protein mdlA [K18889]
  mdlB (CTU_10380): Multidrug resistance-like ATP-binding protein mdlB [K18890]
  CTU_32080: hypothetical protein [K12541]
  cydC (CTU_14970): ATP-binding/permease protein cydC [K16012]
  cydD (CTU_14980): ATP-binding/permease protein cydD [K16013]
  macB (CTU_14890): Macrolide export ATP-binding/permease protein macB [K05685; EC 7.6.2.-]
  yojI (CTU_28680): ABC transporter ATP-binding protein yojI [K06159]

Compounds on the reference map, across all species
Orthophosphate; L-Glutamate; D-Glucose; Heme; Manganese; Glycine; Zinc cation; L-Alanine; Amino acid; L-Lysine; L-Aspartate; Glutathione; Sulfate; L-Arginine; L-Glutamine; L-Serine; L-Ornithine; L-Phenylalanine; Urea; Nitrite; Sucrose; sn-Glycerol 3-phosphate; D-Fructose; Oligopeptide; Dipeptide; Choline; Biotin; D-Ribose; L-Leucine; Putrescine; L-Histidine; N-Acetyl-D-glucosamine; L-Proline; L-Amino acid; Cobalt ion; D-Xylose; L-Valine; Cellobiose; L-Threonine; Maltose; Lactose; Nitrate; Taurine; L-Arabinose; HCO3-; Nickel; Spermidine; Thiosulfate; D-Galacturonate; Lipopolysaccharide; Thiamine; Mannitol; L-Isoleucine; 5-Aminolevulinate; Pectate; Carnitine; L-Cystine; Betaine; Tungsten; D-Sorbitol; D-Methionine; Choline sulfate; Cyclomaltodextrin; alpha,alpha-Trehalose; Orthophosphoric monoester; 4-Trimethylammoniobutanoate; 4-Amino-5-hydroxymethyl-2-methylpyrimidine; Sodium cation; Cyanate; D-Allose; Phthalate; Bacitracin; Nopaline; D-Rhamnose; Lipoprotein; Maltotriose; Maltodextrin; 2-Aminoethylphosphonate; Methyl beta-D-galactoside; (E)-4-(Trimethylammonio)but-2-enoate; Octopine; Ciprofloxacin; Vitamin B12; Fe(III)hydroxamate; Ferrichrome; Fe(III)dicitrate; Fe-enterobactin; Molybdate; Norfloxacin; Iron chelate; Capsular polysaccharide; Lipo-oligosaccharide; Teichoic acid; Hemine; Sparfloxacin; Moxifloxacin; 2-O-(alpha-D-Glucopyranosyl)glycerol; Fe2+; Fe3+; Alkanesulfonate; AI-2; Mannopine; Nickel(2+); N-Formyl-4-amino-5-aminomethyl-2-methylpyrimidine; Maltotetraose
